One subsystem of EMBL GEMs Pseudodesulfovibrio indicus J2, a genome-scale metabolic model of Pseudodesulfovibrio indicus J2: 3 reactions and 3 genes.
The model file names no subsystems; reactions are grouped by the subsystem or pathway that their identifiers have in BiGG, VMH, KEGG or MetaCyc, so a group may be only a fragment of its pathway.

1. D Fructose 1 phosphate D glyceraldehyde 3 phosphate lyase, EC 4.1.2.13
   D-Fructose 1-phosphate ⇌ Dihydroxyacetone phosphate + D-Glyceraldehyde  (cytosol)
   Genes: WP_066803248.1

2. Mannose 1 phosphate guanylyltransferase, EC 2.7.7.13
   GTP + H+ + D-Mannose 1-phosphate → GDP-D-mannose + Diphosphate  (cytosol)
   Genes: WP_066803286.1

3. D sorbitol dehydrogenase  D fructose producing, EC 1.1.1.15
   Nicotinamide adenine dinucleotide + D-Sorbitol → D-Fructose + H+ + Nicotinamide adenine dinucleotide - reduced  (cytosol)
   Genes: WP_066806165.1

Subsystem: Fructose and mannose metabolism